L-histidine biosynthesis

Organism: Phaseolus vulgaris
Source: CommonbeanCyc enzyme list, placed on PMN pathways by enzyme name (computationally predicted pathway/genome database)

Identifier: HISTSYN-PWY
Pathway class: L-histidine Biosynthesis
Linked pathways: 5-amino-1-(5-phospho-D-ribosyl)imidazole-4-carboxamide -> Inosine-5'-phosphate Biosynthesis; 5-phospho-α-D-ribose 1-diphosphate -> PRPP biosynthesis
Evidence in the reference record: experimental

Summary (from the reference record of this pathway):
The pathway in plants is essentially the same as that operating in microorganisms. However, there are a few noteworthy differences between the plant enzymes and the microbial enzymes: 1) the second and third steps are catalyzed by a single bifunctional enzyme in plants. 2) the fifth step, conversion of phosphoribulosylformimino-AICAR-phosphate (BBM III) to D-erythro-1-(imidazol-4-yl)-glycerol 3-phosphate (IGP) and 5-amino-1-(5-phospho-D-ribosyl)imidazole-4-carboxamide (AICAR), requires two catalytic functions, including the transfer of an amide from L-glutamine, and a cyclization reaction. In prokaryotes, these two catalytic activities are encoded by two genes whose proteins form a complex. In yeast and plants, this conversion is catalyzed by a bifunctional enzyme. 3) like the yeast enzyme but unlike the E. coli enzyme, the plant imidazoleglycerol-phosphate dehydratase is a monofunctional enzyme lacking the histidinol phosphatase activity. In all organisms operating the pathway, the enzyme catalyzing the first step is feedback-inhibited by L-histidine. In plants, the entire pathway is located inside the chloroplast. Plant histidine biosynthesis has been recently reviewed in [PMID 16547652]. The overall level of histidine present in Arabidopsis plants seems to be controlled by the activity of the first enzyme in the pathway because overexpression of either AT1G58080 or AT1G09795 increases the total free histidine content measured in the rosette leaves of Arabidopsis plants. Meanwhile, overexpression of seven downstream genes in the pathway fails to increase the histidine levels [PMID 19486323].

Reaction steps:
1. ATP + 5-phospho-α-D-ribose 1-diphosphate <=> 1-(5-phospho-β-D-ribosyl)-ATP + diphosphate (EC 2.4.2.17; ATPPHOSPHORIBOSYLTRANS-RXN)
   enzyme: ATP phosphoribosyltransferase, encoded by Phvul.006G218100
2. 1-(5-phospho-β-D-ribosyl)-ATP + H2O => 1-(5-phospho-β-D-ribosyl)-AMP + diphosphate + H+ (EC 3.6.1.31; HISTPRATPHYD-RXN)
   enzyme: phosphoribosyl-ATP pyrophosphatase, encoded by Phvul.001G082700
3. 1-(5-phospho-β-D-ribosyl)-AMP + H2O => 1-(5-phospho-β-D-ribosyl)-5-[(5-phosphoribosylamino)methylideneamino]imidazole-4-carboxamide (EC 3.5.4.19; HISTCYCLOHYD-RXN)
   enzyme: phosphoribosyl-AMP cyclohydrolase, encoded by Phvul.001G082700
4. 1-(5-phospho-β-D-ribosyl)-5-[(5-phosphoribosylamino)methylideneamino]imidazole-4-carboxamide => phosphoribulosylformimino-AICAR-phosphate (EC 5.3.1.16; PRIBFAICARPISOM-RXN)
   enzyme: 1-(5-phosphoribosyl)-5-[(5-phosphoribosylamino)methylideneamino]imidazole-4-carboxamide isomerase, encoded by Phvul.009G260700
5. phosphoribulosylformimino-AICAR-phosphate + L-glutamine => H+ + L-glutamate + D-erythro-1-(imidazol-4-yl)-glycerol 3-phosphate + 5-amino-1-(5-phospho-D-ribosyl)imidazole-4-carboxamide (EC 4.3.2.10; GLUTAMIDOTRANS-RXN)
   enzyme: imidazole glycerol phosphate synthase, encoded by Phvul.006G046400
6. D-erythro-1-(imidazol-4-yl)-glycerol 3-phosphate => 3-(imidazol-4-yl)-2-oxopropyl phosphate + H2O (EC 4.2.1.19; IMIDPHOSDEHYD-RXN)
   enzyme: imidazoleglycerol-phosphate dehydratase, encoded by Phvul.007G275100, Phvul.007G057200
7. 3-(imidazol-4-yl)-2-oxopropyl phosphate + L-glutamate <=> L-histidinol phosphate + 2-oxoglutarate (EC 2.6.1.9; HISTAMINOTRANS-RXN)
   enzyme: histidinol-phosphate aminotransferase, encoded by Phvul.004G083900
8. L-histidinol phosphate + H2O => histidinol + phosphate (EC 3.1.3.15; HISTIDPHOS-RXN; location: periplasm (sensu Gram-negative Bacteria), cytosol)
   enzyme: histidinol-phosphatase, encoded by Phvul.009G005100
9. histidinol + NAD+ <=> H+ + histidinal + NADH (EC 1.1.1.23; HISTOLDEHYD-RXN)
   enzyme: histidinol dehydrogenase, encoded by Phvul.002G198300, Phvul.006G126900
10. histidinal + NAD+ + H2O => 2 H+ + L-histidine + NADH (EC 1.1.1.23; HISTALDEHYD-RXN)
   enzyme: histidinal dehydrogenase, encoded by Phvul.002G198300, Phvul.006G126900

Genes (10): Phvul.006G218100, Phvul.001G082700, Phvul.009G260700, Phvul.006G046400, Phvul.007G275100, Phvul.007G057200, Phvul.004G083900, Phvul.009G005100, Phvul.002G198300, Phvul.006G126900
